Viral life cycle - HIV-1 - Pseudomonas lijiangensis
KEGG pathway plij03250
Organism: Pseudomonas lijiangensis (Prokaryotes > Bacteria > other Gammaproteobacteria > Pseudomonas)
Projected from a reference pathway through KEGG orthologs, so not all of it need apply to this organism.
Class: Genetic Information Processing > Information processing in viruses

[Genes]
KQP88_18440: peptidylprolyl isomerase [K03767; EC 5.2.1.8]
